Organism: Lotus japonicus
Source: MapMan bin assignment (MapMan store resource 543)

Genes assigned to this bin (3):
- lotjagi2g1v0074000
- lotjagi5g1v0061100
- lotjagi1g1v0053400

MapMan bin: Solute transport > carrier-mediated transport > APC superfamily > aromatic amino acid transporter (HAAAP)
Identifier: 24.2.3.8
Parent bin: Solute transport > carrier-mediated transport > APC superfamily
